Organism: Homo sapiens

Predicted complexes listed under this subunit:
- POTEB2, [this subunit] [hu.MAP2]
- POTEB, POTEB3, [this subunit] [hu.MAP3]
- POTEB, POTEB3, POTEC, [this subunit] [hu.MAP3]
- POTEB, POTEB3, POTEC, [this subunit], NME8 [hu.MAP3]

Subunit: POTED